One subsystem of AGORA2 Lactobacillus parabuchneri FAM21829, a genome-scale metabolic model of Lactobacillus parabuchneri FAM21829, version 2.01: 16 reactions and 2 genes.
Reactions are grouped by the subsystem they have in other AGORA2 strains.

1. Chorismate pyruvate lyase, EC 4.1.3.40
   chorismate → 4-hydroxybenzoate + Pyruvate  (cytoplasm)
   MetaNetX MNXR1161

2. Hydroxybenzoate octaprenyltransferase, EC 2.5.1.39
   4-hydroxybenzoate + all-trans-Octaprenyl diphosphate → 3-Octaprenyl-4-hydroxybenzoate + Diphosphate  (cytoplasm)
   MetaNetX MNXR55621

3. Octaprenyl-hydroxybenzoate decarboxylase, EC 4.1.1.-
   3-Octaprenyl-4-hydroxybenzoate + proton → 2-Octaprenylphenol + Carbon dioxide  (cytoplasm)
   MetaNetX MNXR3978

4. 2-Octaprenylphenol hydroxylase (anaerobic)
   2-Octaprenylphenol + 2 ATP + 3 Water + Nicotinamide adenine dinucleotide → 2-Octaprenyl-6-hydroxyphenol + 2 ADP + 3 proton + Nicotinamide adenine dinucleotide - reduced + 2 hydrogenphosphate  (cytoplasm)
   MetaNetX MNXR3981

5. 2-octaprenyl-6-hydroxyphenol methylase, EC 2.1.1.222, 2.1.1.64
   2-Octaprenyl-6-hydroxyphenol + S-Adenosyl-L-methionine → 2-Octaprenyl-6-methoxyphenol + S-Adenosyl-L-homocysteine + proton  (cytoplasm)
   MetaNetX MNXR3953

6. 2-octaprenyl-6-methoxyphenol hydroxylase (anaerobic), EC 1.14.13.-
   2-Octaprenyl-6-methoxyphenol + 2 ATP + 3 Water + Nicotinamide adenine dinucleotide → 2-Octaprenyl-6-methoxy-1,4-benzoquinol + 2 ADP + 3 proton + Nicotinamide adenine dinucleotide - reduced + 2 hydrogenphosphate  (cytoplasm)

7. 2-Octaprenyl-6-methoxy-benzoquinol methylase, EC 2.1.1.201
   2-Octaprenyl-6-methoxy-1,4-benzoquinol + S-Adenosyl-L-methionine → 2-Octaprenyl-3-methyl-6-methoxy- 1,4-benzoquinol + S-Adenosyl-L-homocysteine + proton  (cytoplasm)
   MetaNetX MNXR69584

8. 2-Octaprenyl-3-methyl-6-methoxy-1,4-benzoquinol hydroxylase (anaerobic), EC 1.14.13.-
   2-Octaprenyl-3-methyl-6-methoxy- 1,4-benzoquinol + 2 ATP + 3 Water + Nicotinamide adenine dinucleotide → 2-Octaprenyl-3-methyl-5-hydroxy-6-methoxy-1,4-benzoquinol + 2 ADP + 3 proton + Nicotinamide adenine dinucleotide - reduced + 2 hydrogenphosphate  (cytoplasm)
   MetaNetX MNXR69587

9. 3-Dimethylubiquinonol 3-methyltransferase, EC 2.1.1.64
   2-Octaprenyl-3-methyl-5-hydroxy-6-methoxy-1,4-benzoquinol + S-Adenosyl-L-methionine → S-Adenosyl-L-homocysteine + proton + Ubiquinol-8  (cytoplasm)
   MetaNetX MNXR1632

10. S-adenosylmethione:2-demthylmenaquinone methyltransferase (menaquinone 7), reversed, EC 2.1.1.163
   S-Adenosyl-L-homocysteine + proton + Menaquinone 7 → 2-Demethylmenaquinone 7 + S-Adenosyl-L-methionine  (cytoplasm)
   MetaNetX MNXR81103

11. 1,4-dihydroxy-2-naphthoate polyprenyltransferase, EC 2.5.1.74
   2-Demethylmenaquinone 7 + Carbon dioxide + Nicotinamide adenine dinucleotide - reduced + Diphosphate → 1,4-Dihydroxy-2-naphthoate + all-trans-Heptaprenyl diphosphate + Nicotinamide adenine dinucleotide  (cytoplasm)
   MetaNetX MNXR79883

12. 1,4-dihydroxy-2-naphthoate octaprenyltransferase, EC 2.5.1.74
   1,4-Dihydroxy-2-naphthoate + proton + all-trans-Octaprenyl diphosphate → 2-Demethylmenaquinol 8 + Carbon dioxide + Diphosphate  (cytoplasm)
   MetaNetX MNXR55224

13. S-adenosylmethione:2-demthylmenaquinole methyltransferase (menaquinone 8), EC 2.1.1.163
   2-Demethylmenaquinol 8 + S-Adenosyl-L-methionine → S-Adenosyl-L-homocysteine + proton + Menaquinol 8  (cytoplasm)
   MetaNetX MNXR710

14. o-succinylbenzoate-CoA ligase, EC 6.2.1.26
   ATP + Coenzyme A + o-Succinylbenzoate → AMP + Diphosphate + O-Succinylbenzoyl-CoA  (cytoplasm)
   Genes: FAM21829_RS02480
   MetaNetX MNXR4944

15. 1,4-dihydroxy-2-naphthoyl-CoA synthase
   proton + O-Succinylbenzoyl-CoA → 1,4-Dihydroxy-2-naphthoyl-CoA + Water  (cytoplasm)
   Genes: FAM21829_RS02485

16. naphthoate synthase, EC 4.1.3.36
   O-Succinylbenzoyl-CoA → Coenzyme A + 1,4-Dihydroxy-2-naphthoate  (cytoplasm)
   Genes: FAM21829_RS02485
   MetaNetX MNXR3857

Subsystem: Ubiquinone and other terpenoid-quinone biosynthesis